MapMan bin: Protein homeostasis > ubiquitin-proteasome system > 26S proteasome > 19S regulatory particle > non-ATPase components > regulatory component RPN9
Species: Cardamine hirsuta
Database: MapMan bin assignment (PLAZA 5.0)
Identifier: 19.2.5.2.2.8
Parent bin: Protein homeostasis > ubiquitin-proteasome system > 26S proteasome > 19S regulatory particle > non-ATPase components

Genes assigned to this bin (2):
- CARHR225910
- CARHR176400
